Pathway: Mismatch repair - Candidatus Nitrosotenuis chungbukensis
KEGG pathway nck03430
Organism: Candidatus Nitrosotenuis chungbukensis (Prokaryotes > Archaea > Nitrososphaerota > Nitrosotenuis)
The steps and any description are KEGG's general ones. This genome's genes are matched to them by orthology.
Class: Genetic Information Processing > Replication and repair

DNA mismatch repair (MMR) is a highly conserved biological pathway that plays a key role in maintaining genomic stability. MMR corrects DNA mismatches generated during DNA replication, thereby preventing mutations from becoming permanent in dividing cells. MMR also suppresses homologous recombination and was recently shown to play a role in DNA damage signaling. Defects in MMR are associated with genome-wide instability, predisposition to certain types of cancer including HNPCC, resistance to certain chemotherapeutic agents, and abnormalities in meiosis and sterility in mammalian systems. The Escherichia coli MMR pathway has been extensively studied and is well characterized. In E. coli, the mismatch-activated MutS-MutL-ATP complex licenses MutH to incise the nearest unmethylated GATC sequence. UvrD and an exonuclease generate a gap. This gap is filled by pol III and DNA ligase. The GATC sites are then methylated by Dam. Several human MMR proteins have been identified based on their homology to E. coli MMR proteins. These include human homologs of MutS and MutL. Although E. coli MutS and MutL proteins are homodimers, human MutS and MutL homologs are heterodimers. The role of hemimethylated dGATC sites as a signal for strand discrimination is not conserved from E. coli to human. Human MMR is presumed to be nick-directed in vivo, and is thought to discriminate daughter and template strands using a strand-specific nick.

Genes:
QVH35_01045: DHH family phosphoesterase [K07462; EC 3.1.-.-]
QVH35_03585: DNA polymerase sliding clamp [K04802]
